L-serine biosynthesis in Homoserinimonas hongtaonis

Class: Amino-acid biosynthesis. Proteins placed by automatic annotation (unreviewed entries).

Sub-pathway: L-serine from 3-phospho-D-glycerate
Step 1 of 3: phosphoglycerate dehydrogenase (EC 1.1.1.95); 2-oxoglutarate reductase (EC 1.1.1.399). Genes: DF220_04365 (A0A2U1T3H8)
  (2R)-3-phosphoglycerate + NAD(+) = 3-phosphooxypyruvate + NADH + H(+) [RHEA:12641]
  (R)-2-hydroxyglutarate + NAD(+) = 2-oxoglutarate + NADH + H(+) [RHEA:49612]
Step 2 of 3: phosphoserine transaminase (EC 2.6.1.52). Genes: DF220_10535 (A0A2U1T2W7)
  O-phospho-L-serine + 2-oxoglutarate = 3-phosphooxypyruvate + L-glutamate [RHEA:14329]
  4-(phosphooxy)-L-threonine + 2-oxoglutarate = (R)-3-hydroxy-2-oxo-4-phosphooxybutanoate + L-glutamate [RHEA:16573]
Step 3 of 3: phosphoserine phosphatase (EC 3.1.3.3). Genes: serB (DF220_01540, A0A2U1SYF9)
  O-phospho-L-serine + H2O = L-serine + phosphate [RHEA:21208]
  O-phospho-D-serine + H2O = D-serine + phosphate [RHEA:24873]
